A KEGG organism pathway
Organism: Deefgea piscis (Prokaryotes > Bacteria > Betaproteobacteria > Deefgea)
Genes are placed on KEGG's reference pathway by orthology. The organism may not use every step.

## Reaction sequence 1
Step 1: Sedoheptulose 7-phosphate <=> D-glycero-beta-D-manno-Heptose 7-phosphate (R05645, EC 5.3.1.28). Catalysed by D-sedoheptulose 7-phosphate isomerase: HQN60_02040.
Step 2: D-glycero-beta-D-manno-Heptose 7-phosphate => D-glycero-beta-D-manno-Heptose 1,7-bisphosphate. ATP + D-glycero-beta-D-manno-Heptose 7-phosphate <=> ADP + D-glycero-beta-D-manno-Heptose 1,7-bisphosphate (R05646, EC 2.7.1.167). Catalysed by D-glycero-beta-D-manno-heptose-7-phosphate kinase: rfaE1 (HQN60_13465).
Step 3: D-glycero-beta-D-manno-Heptose 1,7-bisphosphate => D-glycero-beta-D-manno-Heptose 1-phosphate. D-glycero-beta-D-manno-Heptose 1,7-bisphosphate + H2O <=> D-glycero-beta-D-manno-Heptose 1-phosphate + Orthophosphate (R05647, EC 3.1.3.82). Catalysed by D-glycero-D-manno-heptose 1,7-bisphosphate phosphatase: gmhB (HQN60_07915).
Step 4: D-glycero-beta-D-manno-Heptose 1-phosphate => ADP-D-glycero-beta-D-manno-heptose. ATP + D-glycero-beta-D-manno-Heptose 1-phosphate <=> Diphosphate + ADP-D-glycero-beta-D-manno-heptose (R05644, EC 2.7.7.70). Catalysed by D-glycero-beta-D-manno-heptose 1-phosphate adenylyltransferase: rfaE2 (HQN60_07780).
Step 5: ADP-D-glycero-beta-D-manno-heptose <=> ADP-L-glycero-beta-D-manno-heptose (R05176, EC 5.1.3.20). Catalysed by ADP-L-glycero-D-manno-heptose 6-epimerase: rfaD (HQN60_13995).

## Reaction sequence 2
Step 1: D-Ribulose 5-phosphate <=> D-Arabinose 5-phosphate. D-Arabinose 5-phosphate <=> D-Ribulose 5-phosphate (R01530, EC 5.3.1.13). Catalysed by arabinose-5-phosphate isomerase: HQN60_01650, HQN60_05010.
Step 2: D-Arabinose 5-phosphate => 3-Deoxy-D-manno-octulosonate 8-phosphate. 3-Deoxy-D-manno-octulosonate 8-phosphate + Orthophosphate <=> Phosphoenolpyruvate + D-Arabinose 5-phosphate + H2O (R03254, EC 2.5.1.55). Catalysed by 2-dehydro-3-deoxyphosphooctonate aldolase (KDO 8-P synthase): kdsA (HQN60_05020), kdsA (HQN60_13785).
Step 3: 3-Deoxy-D-manno-octulosonate 8-phosphate => 3-Deoxy-D-manno-octulosonate. 3-Deoxy-D-manno-octulosonate 8-phosphate + H2O <=> 3-Deoxy-D-manno-octulosonate + Orthophosphate (R03350, EC 3.1.3.45). Catalysed by 3-deoxy-D-manno-octulosonate 8-phosphate phosphatase (KDO 8-P phosphatase): HQN60_01645.
Step 4: 3-Deoxy-D-manno-octulosonate => CMP-3-deoxy-D-manno-octulosonate. CTP + 3-Deoxy-D-manno-octulosonate <=> Diphosphate + CMP-3-deoxy-D-manno-octulosonate (R03351, EC 2.7.7.38). Catalysed by 3-deoxy-manno-octulosonate cytidylyltransferase (CMP-KDO synthetase): kdsB (HQN60_05015), kdsB (HQN60_15035).

## Reaction sequence 3
Step 1: D-Glucose 1-phosphate => dTDP-glucose. dTTP + D-Glucose 1-phosphate <=> Diphosphate + dTDP-glucose (R02328, EC 2.7.7.24). Catalysed by glucose-1-phosphate thymidylyltransferase: rfbA (HQN60_01815).
Step 2: dTDP-glucose => dTDP-4-oxo-6-deoxy-D-glucose. dTDP-glucose <=> dTDP-4-oxo-6-deoxy-D-glucose + H2O (R06513, EC 4.2.1.46). Catalysed by dTDP-glucose 4,6-dehydratase: rfbB (HQN60_01825).
Step 3: dTDP-4-oxo-6-deoxy-D-glucose <=> dTDP-4-dehydro-beta-L-rhamnose (R06514, EC 5.1.3.13). Catalysed by dTDP-4-dehydrorhamnose 3,5-epimerase: rfbC (HQN60_01810).
Step 4: dTDP-4-dehydro-beta-L-rhamnose => dTDP-L-rhamnose. dTDP-L-rhamnose + NADP+ <=> dTDP-4-dehydro-beta-L-rhamnose + NADPH + H+ (R02777, EC 1.1.1.133). Catalysed by dTDP-4-dehydrorhamnose reductase: rfbD (HQN60_01820).

## Reaction sequence 4
Step 1: UDP-N-acetyl-alpha-D-glucosamine => UDP-2-acetamido-4-dehydro-2,6-dideoxyglucose. UDP-N-acetyl-alpha-D-glucosamine <=> UDP-2-acetamido-4-dehydro-2,6-dideoxyglucose + H2O (R10266, EC 4.2.1.135). Catalysed by UDP-N-acetylglucosamine 4,6-dehydratase: HQN60_01750.
Step 2: UDP-2-acetamido-4-dehydro-2,6-dideoxyglucose => UDP-2-acetamido-2,6-dideoxy-alpha-D-glucose. UDP-2-acetamido-4-dehydro-2,6-dideoxyglucose + NADPH + H+ <=> UDP-2-acetamido-2,6-dideoxy-alpha-D-glucose + NADP+ (R12556, EC 1.1.1.426). Catalysed by UDP-N-acetyl-alpha-D-quinovosamine dehydrogenase: HQN60_01760. Alternatively: UDP-2-acetamido-4-dehydro-2,6-dideoxyglucose + NADH + H+ <=> UDP-2-acetamido-2,6-dideoxy-alpha-D-glucose + NAD+ (R12760, EC 1.1.1.426). Catalysed by UDP-N-acetyl-alpha-D-quinovosamine dehydrogenase: HQN60_01760.

## Reaction sequence 5
Step 1: UDP-N-acetyl-alpha-D-glucosamine <=> UDP-N-acetyl-D-mannosamine (R00420, EC 5.1.3.14). Catalysed by UDP-N-acetylglucosamine 2-epimerase (non-hydrolysing): wecB (HQN60_09200), wecB (HQN60_11865).
Step 2: UDP-N-acetyl-D-mannosamine => UDP-N-acetyl-D-mannosaminouronate. UDP-N-acetyl-D-mannosamine + 2 NAD+ + H2O <=> UDP-N-acetyl-D-mannosaminouronate + 2 NADH + 2 H+ (R03317, EC 1.1.1.336). Catalysed by UDP-N-acetyl-D-mannosaminuronic acid dehydrogenase: wecC (HQN60_09205).

## Reaction sequence 6 (genes listed for only part of it)
Step 1: Sedoheptulose 7-phosphate <=> D-glycero-alpha-D-manno-Heptose 7-phosphate (R09769, EC 5.3.1.28). Catalysed by D-sedoheptulose 7-phosphate isomerase: HQN60_02040.
Step 2: D-glycero-alpha-D-manno-Heptose 7-phosphate => D-glycero-alpha-D-manno-Heptose 1,7-bisphosphate. Reaction R09770. No gene is listed for this step.
Step 3: D-glycero-alpha-D-manno-Heptose 1,7-bisphosphate => D-glycero-alpha-D-manno-Heptose 1-phosphate. D-glycero-alpha-D-manno-Heptose 1,7-bisphosphate + H2O <=> D-glycero-alpha-D-manno-Heptose 1-phosphate + Orthophosphate (R09771, EC 3.1.3.83). Catalysed by D-glycero-D-manno-heptose 1,7-bisphosphate phosphatase: gmhB.
Step 4: D-glycero-alpha-D-manno-Heptose 1-phosphate => GDP-D-glycero-alpha-D-manno-heptose. Reaction R09772. No gene is listed for this step.

## Further reactions
UDP-N-acetyl-alpha-D-glucosamine => UDP-2-acetamido-2,6-dideoxy-beta-L-arabino-hexos-4-ulose. UDP-N-acetyl-alpha-D-glucosamine <=> UDP-2-acetamido-2,6-dideoxy-beta-L-arabino-hexos-4-ulose + H2O (R09697, EC 4.2.1.115). Catalysed by UDP-N-acetylglucosamine 4,6-dehydratase: pseB (HQN60_14885).
UDP-glucose => UDP-glucuronate. UDP-glucose + H2O + 2 NAD+ <=> UDP-glucuronate + 2 NADH + 2 H+ (R00286, EC 1.1.1.22). Catalysed by UDPglucose 6-dehydrogenase: HQN60_09260.
Undecaprenyl phosphate alpha-L-Ara4FN => Undecaprenyl phosphate alpha-L-Ara4N. Undecaprenyl phosphate alpha-L-Ara4FN + H2O <=> Undecaprenyl phosphate alpha-L-Ara4N + Formate (R07662, EC 3.5.1.-). Catalysed by undecaprenyl phosphate-alpha-L-ara4FN deformylase: HQN60_00840.
Pseudaminic acid => CMP-pseudaminic acid. Pseudaminic acid + CTP <=> CMP-pseudaminic acid + Diphosphate (R09843, EC 2.7.7.81). Catalysed by pseudaminic acid cytidylyltransferase: HQN60_14870.
CDP-4-dehydro-6-deoxy-D-glucose => CDP-4-dehydro-3,6-dideoxy-D-glucose. CDP-4-dehydro-3,6-dideoxy-D-glucose + NAD+ + H2O <=> CDP-4-dehydro-6-deoxy-D-glucose + NADH + H+ (R03391, EC 1.17.1.1). Catalysed by CDP-4-dehydro-6-deoxyglucose reductase, E3: HQN60_09665.
CDP-4-dehydro-6-deoxy-D-glucose => CDP-4-dehydro-3,6-dideoxy-D-glucose. CDP-4-dehydro-3,6-dideoxy-D-glucose + NADP+ + H2O <=> CDP-4-dehydro-6-deoxy-D-glucose + NADPH + H+ (R03392, EC 1.17.1.1). Catalysed by CDP-4-dehydro-6-deoxyglucose reductase, E3: HQN60_09665.
D-Glucose 1-phosphate <=> UDP-glucose. UTP + D-Glucose 1-phosphate <=> Diphosphate + UDP-glucose (R00289, EC 2.7.7.9). Catalysed by UTP--glucose-1-phosphate uridylyltransferase: galU (HQN60_14890); UTP---glucose-1-phosphate uridylyltransferase: HQN60_13955.
N-Acetyl-alpha-D-glucosamine 1-phosphate => UDP-N-acetyl-alpha-D-glucosamine. UTP + N-Acetyl-alpha-D-glucosamine 1-phosphate <=> Diphosphate + UDP-N-acetyl-alpha-D-glucosamine (R00416, EC 2.7.7.23). Catalysed by bifunctional UDP-N-acetylglucosamine pyrophosphorylase / glucosamine-1-phosphate N-acetyltransferase: glmU (HQN60_06405).

The pathway described above: O-Antigen nucleotide sugar biosynthesis - Deefgea piscis
KEGG pathway dee00541
Class: Metabolism > Glycan biosynthesis and metabolism

## Modules complete in this genome
CMP-KDO biosynthesis, ribulose-5P => CMP-KDO (M00063)
ADP-LDmanHep biosynthesis, sedoheptulose-7P => ADP-LDmanHep (M00064)
dTDP-L-Rha biosynthesis, Glc-1P => dTDP-L-Rha (M00793)
UDP-QuiNAc biosynthesis, UDP-GlcNAc => UDP-QuiNAc (M01009)
UDP-ManNAcA biosynthesis, UDP-GlcNAc => UDP-ManNAcA (M01014)
